Tetrahydrofolate interconversion in Nocardia neocaledoniensis

Class: One-carbon metabolism. Proteins placed by automatic annotation (unreviewed entries).

Member: glycine hydroxymethyltransferase (EC 2.1.2.1). Genes: glyA (DFR69_102656, A0A317NWH1)
  (6R)-5,10-methylene-5,6,7,8-tetrahydrofolate + glycine + H2O = (6S)-5,6,7,8-tetrahydrofolate + L-serine [RHEA:15481]
Member: methylenetetrahydrofolate reductase (NADH) (EC 1.5.1.54); methylenetetrahydrofolate reductase [NAD(P)H] (EC 1.5.1.20). Genes: DFR69_11463 (A0A317N4C1)
  (6S)-5-methyl-5,6,7,8-tetrahydrofolate + NAD(+) = (6R)-5,10-methylene-5,6,7,8-tetrahydrofolate + NADH + H(+) [RHEA:19821]
Member: methenyltetrahydrofolate cyclohydrolase (EC 3.5.4.9); methylenetetrahydrofolate dehydrogenase (NADP(+)) (EC 1.5.1.5). Genes: folD (DFR69_10112, A0A317NZ13)
  (6R)-5,10-methenyltetrahydrofolate + H2O = (6R)-10-formyltetrahydrofolate + H(+) [RHEA:23700]
  (6R)-5,10-methylene-5,6,7,8-tetrahydrofolate + NADP(+) = (6R)-5,10-methenyltetrahydrofolate + NADPH [RHEA:22812]
